Organism: Nocardioides aurantiacus. Proteins placed by automatic annotation (unreviewed entries).

Other members. Genes: lspA (EDD33_2905, A0A3N2CWX3)

Pathway: lipoprotein biosynthesis (signal peptide cleavage) (protein modification) in Nocardioides aurantiacus.
